One subsystem of Gut microbiome atlas model msp_1021, a genome-scale metabolic model of Clostridia bacterium CIM:MAG 232 (metagenomic species pangenome msp_1021): 3 reactions.
The model file names no subsystems; reactions are grouped by the subsystem or pathway that their identifiers have in BiGG, VMH, KEGG or MetaCyc, so a group may be only a fragment of its pathway.

1. alcophosphamide:NAD+ oxidoreductase, EC 1.1.1.1
   NADH + H+ + Aldophosphamide ⇌ NAD + Alcophosphamide  (cytosol)

2. 2-phenyl-1,3-propanediol monocarbamate:NAD+ oxidoreductase, EC 1.1.1.1
   NADH + H+ + 3-Carbamoyl-2-phenylpropionaldehyde → NAD + 2-Phenyl-1,3-propanediol monocarbamate  (cytosol)

3. 4-hydroxy-5-phenyltetrahydro-1,3-oxazin-2-one:NAD+ oxidoreductase, EC 1.1.1.1
   NADH + H+ + 5-Phenyl-1,3-oxazinane-2,4-dione → NAD + 4-Hydroxy-5-phenyltetrahydro-1,3-oxazin-2-one  (cytosol)

Subsystem: Drug metabolism - cytochrome P450